EMBL GEMs Dysgonomonas macrotermitis DSM 27370: Amino Acid Metabolism
Organism: Dysgonomonas macrotermitis DSM 27370
4 reactions and 4 genes.
The model file names no subsystems; reactions are grouped by the subsystem or pathway that their identifiers have in BiGG, VMH, KEGG or MetaCyc, so a group may be only a fragment of its pathway.

- L-Aspartate 4-semialdehyde + H+ + NADPH + Putrescine => H2O + NADP+ + Carboxyspermidine in the cytosol. Carboxyspermidine dehydrogenase (EC 1.5.1.43), encoded by WP_062181276.1.
- H+ + Carboxyspermidine => CO2 + Spermidine in the cytosol. Carboxynorspermidine decarboxylase (EC 4.1.1.96), encoded by WP_062175833.1.
- LL-2,6-Diaminoheptanedioate + 2-Oxoglutarate => L-Glutamate + H+ + H2O + 2,3,4,5-Tetrahydrodipicolinate in the cytosol. LL-diaminopimelate aminotransferase (EC 2.6.1.83), encoded by WP_062182485.1.
- N2-Acetyl-L-ornithine + L-Glutamate <=> N-Acetyl-L-glutamate + Ornithine in the cytosol. Ornithine transacetylase (EC 2.3.1.35), encoded by WP_062175242.1.